Carbohydrate metabolism > sucrose metabolism
Oryza sativa ssp. indica, MapMan bin assignment (PLAZA 5.0)

Identifier: 3.1
Parent bin: Carbohydrate metabolism
Child terms with annotated genes: Carbohydrate metabolism > sucrose metabolism > triose-phosphate translocation (2); Carbohydrate metabolism > sucrose metabolism > biosynthesis (23); Carbohydrate metabolism > sucrose metabolism > degradation (33); Carbohydrate metabolism > sucrose metabolism > regulation of sucrose/starch partitioning (2)

Carbohydrate metabolism > sucrose metabolism > triose-phosphate translocation (2):
OsR498G0100510600.01, OsR498G0510124100.01

Carbohydrate metabolism > sucrose metabolism > biosynthesis (23):
OsR498G0100173200.01, OsR498G0100607700.01, OsR498G0100989200.01, OsR498G0102309700.01, OsR498G0102400900.01, OsR498G0102538200.01, OsR498G0102584400.01, OsR498G0202852400.01, OsR498G0202953100.01, OsR498G0203107300.01, OsR498G0306919300.01, OsR498G0307138100.01, OsR498G0509724700.01, OsR498G0510801700.01, OsR498G0510923200.01, OsR498G0612027700.01, OsR498G0612917100.01, OsR498G0613048800.01, OsR498G0815090000.01, OsR498G0815709500.01, OsR498G0917927700.01, OsR498G1018229200.01, OsR498G1119665600.01

Carbohydrate metabolism > sucrose metabolism > degradation (33):
OsR498G0100307200.01, OsR498G0100848700.01, OsR498G0101915900.01, OsR498G0101974200.01, OsR498G0102501800.01, OsR498G0102672200.01, OsR498G0102757700.01, OsR498G0202817500.01, OsR498G0202879300.01, OsR498G0203985100.01, OsR498G0204003500.01, OsR498G0204090800.01, OsR498G0205052100.01, OsR498G0305817600.01, OsR498G0305915600.01, OsR498G0306132000.01, OsR498G0407829000.01, OsR498G0408518700.01, OsR498G0408529500.01, OsR498G0408530100.01, OsR498G0408598000.01, OsR498G0408968100.01, OsR498G0509895600.01, OsR498G0510709000.01, OsR498G0511206700.01,
OsR498G0511239800.01, OsR498G0611772600.01, OsR498G0611941700.01, OsR498G0713693700.01, OsR498G0714758500.01, OsR498G0815062900.01, OsR498G0916842100.01, OsR498G1119503600.01

Carbohydrate metabolism > sucrose metabolism > regulation of sucrose/starch partitioning (2):
- OsR498G0305746300.01
- OsR498G0509801900.01
